Organism: Physcomitrium patens. PlantSEED functional roles with their genes and reactions; genes were assigned by protein similarity to curated Arabidopsis enzymes.

Nitrate reductase [NADH] (EC 1.7.1.1)
  genes: Phpat.010G037500.1, Phpat.014G033900.1, Phpat.010G037100.1
  NADH + 2 H+ + Nitrate => H2O + NAD + Nitrite
Ferredoxin--nitrite reductase (EC 1.7.7.1)
  genes: Phpat.027G027000.1, Phpat.016G062400.1
  2 H2O + NH3 + 6 Oxidized-ferredoxins <=> 7 H+ + Nitrite + 6 Reduced-ferredoxins

PlantSEED subsystem: Nitrate reduction.
Class: Other
MetaCyc pathways covered: nitrate reduction II (assimilatory)